Regulon: maker-scaffold02275-augustus-gene-0.16 targets (part 17 of 24)
Species: Castanea mollissima
Database: PlantRegMap

Genes with the motif in their promoter, continued:
maker-scaffold00387-augustus-gene-0.22, g27411, g12201, augustus_masked-scaffold00535-abinit-gene-1.2, g932, augustus_masked-scaffold23827-abinit-gene-0.1, g8997, g6524, augustus_masked-scaffold30948-abinit-gene-0.0, g15155, g14297, g40094, maker-scaffold11273-snap-gene-0.7, g69965, g6088, g49552, g33773, g13162, g42361, g910, g68673, g6783, g61332, augustus_masked-scaffold01703-abinit-gene-0.7, g23584,
maker-scaffold00582-augustus-gene-0.64, maker-scaffold02847-snap-gene-0.25, g29227, g69513, augustus_masked-scaffold15468-abinit-gene-0.0, g19828, g13091, g8968, g11126, maker-scaffold00522-snap-gene-0.44, maker-scaffold04952-augustus-gene-0.21, g67560, g30444, maker-scaffold05577-augustus-gene-0.16, g28367, maker-scaffold02346-augustus-gene-0.20, maker-scaffold03209-augustus-gene-0.19, g28351, maker-scaffold19230-augustus-gene-0.6, maker-scaffold01202-snap-gene-0.30, maker-scaffold06088-augustus-gene-0.11, augustus_masked-scaffold06241-abinit-gene-0.3, g37589, maker-scaffold12836-augustus-gene-0.4, augustus_masked-scaffold15027-abinit-gene-0.0,
g29119, g12781, g58784, g35520, maker-scaffold05997-snap-gene-0.15, maker-scaffold00549-augustus-gene-1.8, g39466, maker-scaffold04909-augustus-gene-0.29, g41424, g27837, maker-scaffold06717-snap-gene-0.14, maker-scaffold00550-snap-gene-1.7, augustus_masked-scaffold01919-abinit-gene-0.8, snap_masked-scaffold06314-abinit-gene-0.7, g60305, maker-scaffold01033-snap-gene-0.30, g68177, g14634, maker-scaffold01373-augustus-gene-0.36, g3308, snap_masked-scaffold12186-abinit-gene-0.7, g60342, g39297, g21065, g37873,
maker-scaffold10852-snap-gene-0.12, g1681, augustus_masked-scaffold02412-abinit-gene-0.2, g53011, g29258, g12712, g61695, g17580, g26687, g8481, g74285, g62714, g893, maker-scaffold03088-augustus-gene-0.17, maker-scaffold00076-snap-gene-0.54, g19130, g2476, g71063, g12522, augustus_masked-scaffold16588-abinit-gene-0.0, g74495, augustus_masked-scaffold12501-abinit-gene-0.1, g12396, g22549, g27158,
g31144, g36770, maker-scaffold10543-augustus-gene-0.9, augustus_masked-scaffold01486-abinit-gene-0.8, maker-scaffold00071-augustus-gene-0.16, g23368, maker-scaffold00002-augustus-gene-0.39, g54410, g65255, g475, g6402, maker-scaffold01050-augustus-gene-0.27, maker-scaffold05839-augustus-gene-0.16, g26641, g18722, g38585, augustus_masked-scaffold18276-abinit-gene-0.0, g5833, g13177, g13082, g76649, g16946, g19040, g56475, g39210,
g42002, g38304, g23813, snap_masked-scaffold00565-abinit-gene-0.23, maker-scaffold13915-snap-gene-0.4, g9523, g17277, maker-scaffold00193-snap-gene-1.27, maker-scaffold00234-snap-gene-0.32, g26961, maker-scaffold00324-snap-gene-1.19, g44183, g15819, maker-scaffold00902-augustus-gene-0.49, g39664, g12337, g6746, maker-scaffold02108-augustus-gene-0.17, g42148, augustus_masked-scaffold14886-abinit-gene-0.1, augustus_masked-scaffold04080-abinit-gene-0.5, augustus_masked-scaffold01911-abinit-gene-0.0, g19104, g35703, maker-scaffold15228-augustus-gene-0.2,
maker-scaffold07940-snap-gene-0.11, g62355, g37949, g45504, augustus_masked-scaffold02837-abinit-gene-0.0, g13179, g23438, augustus_masked-scaffold00130-abinit-gene-0.9, maker-scaffold07383-snap-gene-0.8, g7980, g6161, g4787, maker-scaffold03450-augustus-gene-0.18, g59589, g72350, maker-scaffold04025-snap-gene-0.28, augustus_masked-scaffold01424-abinit-gene-0.3, g45454, maker-scaffold30257-snap-gene-0.3, snap_masked-scaffold05892-abinit-gene-0.11, g37573, g44843, maker-scaffold02535-snap-gene-0.28, g49600, maker-scaffold07562-snap-gene-0.8,
g49190, snap_masked-scaffold04437-abinit-gene-0.18, g50043, maker-scaffold00670-augustus-gene-0.38, g52516, g44146, g59640, g24223, maker-scaffold03742-snap-gene-0.22, maker-scaffold01791-snap-gene-0.37, g23001, augustus_masked-scaffold08949-abinit-gene-0.0, snap_masked-scaffold01377-abinit-gene-0.16, g52984, g21552, g9623, augustus_masked-scaffold15076-abinit-gene-0.0, g71730, g45795, maker-scaffold04035-augustus-gene-0.13, augustus_masked-scaffold12677-abinit-gene-0.1, g9802, g54559, g53170, maker-scaffold14544-augustus-gene-0.5,
maker-scaffold03156-snap-gene-0.30, g2539, augustus_masked-scaffold05948-abinit-gene-0.2, g31967, g63369, maker-scaffold01152-snap-gene-0.16, g40174, maker-scaffold00178-augustus-gene-1.35, maker-scaffold06875-snap-gene-0.18, g49918, g51063, g9412, g57973, maker-scaffold03251-snap-gene-0.24, maker-scaffold00699-snap-gene-0.66, augustus_masked-scaffold24373-abinit-gene-0.2, g23978, g63682, maker-scaffold07618-augustus-gene-0.17, g22835, g39649, augustus_masked-scaffold00195-abinit-gene-0.0, g56866, maker-scaffold09864-augustus-gene-0.6, g34689,
augustus_masked-scaffold08947-abinit-gene-0.2, g6087, g59465, augustus_masked-scaffold31865-abinit-gene-0.0, g5743, maker-scaffold00642-augustus-gene-0.48, g32031, g31367, g46212, maker-scaffold06946-augustus-gene-0.5, g62276, g66003, maker-scaffold03499-snap-gene-0.10, maker-scaffold13221-snap-gene-0.8, maker-scaffold01165-snap-gene-0.37, g71733, augustus_masked-scaffold11352-abinit-gene-0.1, maker-scaffold17335-snap-gene-0.6, g42936, g9315, g6819, g17266, maker-scaffold00175-snap-gene-0.42, g36372, g17095,
g16180, g19833, g72239, g24410, augustus_masked-scaffold03099-abinit-gene-0.6, g64664, g39445, g2571, augustus_masked-scaffold00481-abinit-gene-0.0, g22918, maker-scaffold17132-augustus-gene-0.2, g53856, g68057, g12093, snap_masked-scaffold00795-abinit-gene-0.46, maker-scaffold00392-augustus-gene-0.39, g12356, g33772, g21129, g30087, g21782, g7134, g28334, g17571, g41623,
snap_masked-scaffold03271-abinit-gene-0.12, g53747, augustus_masked-scaffold04447-abinit-gene-0.3, g24129, g8135, maker-scaffold02438-augustus-gene-0.27, g6880, g31208, g52044, maker-scaffold18330-snap-gene-0.3, g16409, maker-scaffold26744-snap-gene-0.3, g23560, g50770, maker-scaffold02182-snap-gene-0.23, g42806, g39385, maker-scaffold11711-snap-gene-0.9, g1105, g23454, snap_masked-scaffold07419-abinit-gene-0.8, maker-scaffold05146-augustus-gene-0.12, g23328, g58491, g30546,
maker-scaffold04902-augustus-gene-0.14, maker-scaffold19940-snap-gene-0.4, g74463, g21076, g47985, g54663, g29492, g11785, g73706, g57696, maker-scaffold06224-snap-gene-0.17, maker-scaffold02605-snap-gene-0.22, g35687, augustus_masked-scaffold00184-abinit-gene-0.4, g4080, g52833, g19163, g32133, augustus_masked-scaffold11702-abinit-gene-0.2, g64087, g45456, snap_masked-scaffold06976-abinit-gene-0.7, g57401, maker-scaffold03913-augustus-gene-0.23, maker-scaffold07672-augustus-gene-0.7,
maker-scaffold01029-augustus-gene-0.33, g1676, maker-scaffold09406-augustus-gene-0.8, maker-scaffold00572-snap-gene-1.10, g48862, g53326, g13249, g28225, g50245, augustus_masked-scaffold04602-abinit-gene-0.6, g70877, snap_masked-scaffold00103-abinit-gene-0.22, g8313, maker-scaffold02845-snap-gene-0.32, maker-scaffold03489-snap-gene-0.27, g66625, g11622, maker-scaffold08813-snap-gene-0.8, maker-scaffold02863-snap-gene-0.19, g54732, g30618, g16222, augustus_masked-scaffold04450-abinit-gene-0.1, g10653, g21376,
g13226, maker-scaffold05337-augustus-gene-0.13, g49881, maker-scaffold06449-snap-gene-0.20, augustus_masked-scaffold06872-abinit-gene-0.1, maker-scaffold00298-augustus-gene-1.16, maker-scaffold09060-augustus-gene-0.12, g38598, snap_masked-scaffold03968-abinit-gene-0.10, g18026, g63452, g77935, g20684, maker-scaffold00310-snap-gene-1.33, snap_masked-scaffold11489-abinit-gene-0.2, snap_masked-scaffold01792-abinit-gene-0.18, augustus_masked-scaffold11265-abinit-gene-0.3, g54505, g3987, maker-scaffold13883-snap-gene-0.4, maker-scaffold02411-augustus-gene-0.13, g58438, g74329, g61759, g21411,
maker-scaffold04757-snap-gene-0.18, g34053, augustus_masked-scaffold02198-abinit-gene-0.2, g1084, g22542, g63836, g49541, g1083, g65496, g13426, g3494, g69647, g32582, g27404, g5714, g12003, g42643, g25746, g38683, g78984, g7858, g57194, g33790, augustus_masked-scaffold04775-abinit-gene-0.2, maker-scaffold02287-snap-gene-0.32,
g32914, maker-scaffold06375-augustus-gene-0.14, g45051, g40875, g29346, maker-scaffold08905-snap-gene-0.8, g68764, g60485, maker-scaffold00443-snap-gene-1.23, g62285, g2936, g37501, augustus_masked-scaffold00974-abinit-gene-0.11, g45606, g22883, g66993, g18773, maker-scaffold01480-snap-gene-0.38, maker-scaffold02192-snap-gene-0.30, g2148, g26658, g59307, g22127, g9828, g55279,
g6215, maker-scaffold07732-augustus-gene-0.4, g30817, g9368, g25651, maker-scaffold07286-snap-gene-0.7, augustus_masked-scaffold03497-abinit-gene-0.1, g71947, g51238, g73834, g35353, augustus_masked-scaffold00141-abinit-gene-1.5, snap_masked-scaffold06442-abinit-gene-0.3, augustus_masked-scaffold00761-abinit-gene-0.6, maker-scaffold02319-augustus-gene-0.29, augustus_masked-scaffold03396-abinit-gene-0.3, g40540, g16307, g11404, maker-scaffold04432-snap-gene-0.16, maker-scaffold26394-augustus-gene-0.3, augustus_masked-scaffold14588-abinit-gene-0.1, g40527, g55409, g32502,
g29372, snap_masked-scaffold21269-abinit-gene-0.1, g10629, g10099, augustus_masked-scaffold24913-abinit-gene-0.0, augustus_masked-scaffold12307-abinit-gene-0.1, maker-scaffold06631-snap-gene-0.23, g54420, g50197, g33106, g510, maker-scaffold12786-snap-gene-0.2, g5290, g37428, g66966, g41308, maker-scaffold03911-augustus-gene-0.9, g13169, augustus_masked-scaffold10417-abinit-gene-0.1, g11926, g12964, g41794, g40261, maker-scaffold03861-snap-gene-0.19, g35157,
g74468, maker-scaffold01933-snap-gene-0.27, g10585, g23532, g59925, g44447, g53295, g61902, g19620, g32572, g61874, maker-scaffold00879-augustus-gene-0.47, g29502, g10592, g4909, maker-scaffold06878-augustus-gene-0.8, g29189, maker-scaffold01719-snap-gene-0.19, g68320, snap_masked-scaffold00110-abinit-gene-0.26, g1468, augustus_masked-scaffold05120-abinit-gene-0.6, augustus_masked-scaffold05349-abinit-gene-0.2, maker-scaffold09209-snap-gene-0.22, g27687,
g73024, g26592, g77847, g67980, maker-scaffold15340-snap-gene-0.7, maker-scaffold02275-augustus-gene-0.16, maker-scaffold10596-snap-gene-0.8, g2913, maker-scaffold05791-augustus-gene-0.13, g61143, g65034, g44194, maker-scaffold02755-augustus-gene-0.17, maker-scaffold32319-augustus-gene-0.2, augustus_masked-scaffold09801-abinit-gene-0.1, g46015, snap_masked-scaffold15644-abinit-gene-0.3, g65328, g27993, g50595, g5767, g62286, g72365, g71110, snap_masked-scaffold18318-abinit-gene-0.1,
maker-scaffold10115-augustus-gene-0.7, augustus_masked-scaffold02819-abinit-gene-0.1, maker-scaffold10855-snap-gene-0.11, g12091, g36175, g5335, g23044, g39065, g17702, augustus_masked-scaffold09205-abinit-gene-0.0, maker-scaffold00900-augustus-gene-0.39, maker-scaffold08689-snap-gene-0.8, g51691, g13021, maker-scaffold04375-augustus-gene-0.15, g70844, snap_masked-scaffold00136-abinit-gene-1.25, g17217, maker-scaffold11836-augustus-gene-0.3, g66587, g19352, g48315, augustus_masked-scaffold00471-abinit-gene-0.1, g14520, g16006,
g37356, augustus_masked-scaffold14844-abinit-gene-0.0, g52591, g24299, maker-scaffold04853-augustus-gene-0.10, g33979, g55964, g19670, g10594, maker-scaffold05657-snap-gene-0.13, g64866, g7439, maker-scaffold03333-augustus-gene-0.9, augustus_masked-scaffold03190-abinit-gene-0.1, g55735, g48657, g13690, g40801, g395, g48028, snap_masked-scaffold01784-abinit-gene-0.9, g69742, maker-scaffold00280-augustus-gene-0.27, snap_masked-scaffold02598-abinit-gene-0.16, maker-scaffold03014-snap-gene-0.24,
g9311, g21695, g64448, maker-scaffold18790-augustus-gene-0.4, g18175, g44756, g710, g22745, g3968, g13774, g19734, maker-scaffold12689-snap-gene-0.6, maker-scaffold18478-snap-gene-0.5, g15513, g9436, g37717, g54539, g11442, maker-scaffold17841-snap-gene-0.8, g2809, g53546, maker-scaffold04852-augustus-gene-0.16, maker-scaffold00834-snap-gene-0.39, g14601, g42166,
g6200, g43144, g69914, g52787, maker-scaffold01172-snap-gene-0.42, g54219, maker-scaffold06028-augustus-gene-0.5, maker-scaffold09935-augustus-gene-0.7, g62169, g52235, g30778, g65445, g334, g15271, snap_masked-scaffold00587-abinit-gene-0.34, augustus_masked-scaffold03652-abinit-gene-0.4, g73248, g11082, g12662, g38352, g52756, g2282, g52571, maker-scaffold09054-snap-gene-0.16, g25793,
g41691, g69731, snap_masked-scaffold09860-abinit-gene-0.8, g7970, g65810, g68554, g55622, maker-scaffold19848-snap-gene-0.7, g10701, maker-scaffold08389-snap-gene-0.15, g18278, g28540, augustus_masked-scaffold11978-abinit-gene-0.0, g35288, maker-scaffold05762-augustus-gene-0.13, snap_masked-scaffold01565-abinit-gene-0.16, augustus_masked-scaffold09181-abinit-gene-0.1, g69061, maker-scaffold01742-augustus-gene-0.19, maker-scaffold01089-snap-gene-0.46, augustus_masked-scaffold02758-abinit-gene-0.3, maker-scaffold03340-augustus-gene-0.21, maker-scaffold03959-snap-gene-0.13, g55161, snap_masked-scaffold01386-abinit-gene-0.25,
g726, g17058, g57363, augustus_masked-scaffold09657-abinit-gene-0.2, snap_masked-scaffold01907-abinit-gene-0.8, g28443, snap_masked-scaffold05320-abinit-gene-0.10, g40734, g32627, g56912, g7586, g55844, maker-scaffold14225-snap-gene-0.5, g64602, maker-scaffold09526-snap-gene-0.7, maker-scaffold11621-augustus-gene-0.4, maker-scaffold03168-augustus-gene-0.21, g27374, g1601, g24596, maker-scaffold04033-snap-gene-0.12, maker-scaffold03678-augustus-gene-0.15, maker-scaffold01287-snap-gene-0.34, g71859, g64506,
g44827, maker-scaffold01269-augustus-gene-0.40, g9164, g62426, augustus_masked-scaffold03810-abinit-gene-0.0, snap_masked-scaffold07979-abinit-gene-0.7, g25250, g29832, maker-scaffold15486-augustus-gene-0.3, maker-scaffold01397-augustus-gene-0.40, maker-scaffold23887-augustus-gene-0.2, augustus_masked-scaffold16503-abinit-gene-0.2, maker-scaffold05381-snap-gene-0.15, g33210, augustus_masked-scaffold14918-abinit-gene-0.0, maker-scaffold22651-augustus-gene-0.3, maker-scaffold00085-snap-gene-1.43, maker-scaffold00427-augustus-gene-1.21, augustus_masked-scaffold21451-abinit-gene-0.0, g39722, maker-scaffold00369-snap-gene-1.12, snap_masked-scaffold13473-abinit-gene-0.7, g26452, g1629, maker-scaffold16959-snap-gene-0.2,
maker-scaffold05665-augustus-gene-0.6, g34977, maker-scaffold06147-snap-gene-0.7, maker-scaffold03703-augustus-gene-0.18, maker-scaffold04084-augustus-gene-0.16, g33492, g44162, maker-scaffold03772-snap-gene-0.17, g43723, maker-scaffold00986-snap-gene-0.34, g34683, maker-scaffold04419-augustus-gene-0.21, g62353, augustus_masked-scaffold03181-abinit-gene-0.7, g24835, snap_masked-scaffold05895-abinit-gene-0.6, g9579, g38292, maker-scaffold09175-augustus-gene-0.8, g5488, maker-scaffold09519-snap-gene-0.13, g31002, augustus_masked-scaffold32267-abinit-gene-0.1, g10216, g26616,
snap_masked-scaffold20313-abinit-gene-0.1, maker-scaffold00229-snap-gene-1.25, maker-scaffold01292-snap-gene-0.31, g25359, g25509, g3780, g41170, g51464, g60427, maker-scaffold00187-snap-gene-0.25, g8857, g71163, g21201, g50418, g53529, g7316, maker-scaffold03265-snap-gene-0.29, augustus_masked-scaffold17868-abinit-gene-0.1, g48830, maker-scaffold13746-augustus-gene-0.6, maker-scaffold02675-snap-gene-0.18, g9974, g56785, g18004, g24883,
maker-scaffold03890-snap-gene-0.23, g45477, g28685, augustus_masked-scaffold02066-abinit-gene-0.1, g67436, augustus_masked-scaffold03775-abinit-gene-0.2, g48241, g57639, snap_masked-scaffold22934-abinit-gene-0.2, g33818, maker-scaffold27607-snap-gene-0.3, g14545, g14525, g73178, g28811, g54479, augustus_masked-scaffold07574-abinit-gene-0.0, g73934, g6902, maker-scaffold00324-augustus-gene-1.16, g36602, g25035, g52812, g42443, g58912,
maker-scaffold02644-augustus-gene-0.36, g35758, g32940, g2202, g5568, g11217, g14947, maker-scaffold11450-snap-gene-0.5, g21479, g21786, g24479, maker-scaffold01404-snap-gene-0.47, maker-scaffold03128-snap-gene-0.16, g47049, maker-scaffold05379-snap-gene-0.16, g23398, g57386, g60746, g24424, g22565, maker-scaffold10355-augustus-gene-0.5, g35350, maker-scaffold00204-snap-gene-0.35, g28013, g76099,
augustus_masked-scaffold07895-abinit-gene-0.0, g56331, maker-scaffold00668-snap-gene-0.45, g41242, g44904, g2500, g48014, g49602, augustus_masked-scaffold08504-abinit-gene-0.3, g38788, g54880, augustus_masked-scaffold03365-abinit-gene-0.8, maker-scaffold20749-augustus-gene-0.1, g64995, g11388, maker-scaffold02779-snap-gene-0.25, g71026, g55878, g64002, g73250, augustus_masked-scaffold01778-abinit-gene-0.10, g64983, augustus_masked-scaffold02520-abinit-gene-0.4, g60145, g15339,
maker-scaffold17611-augustus-gene-0.4, g45551, g33789, g53908, g4581, g20661, g48734, g38093, maker-scaffold02932-snap-gene-0.18, g457, maker-scaffold10986-snap-gene-0.12, maker-scaffold36219-augustus-gene-0.2, g60482, maker-scaffold09096-snap-gene-0.15, g42245, maker-scaffold00867-snap-gene-0.42, g49326, maker-scaffold09721-snap-gene-0.11, maker-scaffold13820-snap-gene-0.4, g48529, g27928, maker-scaffold00814-snap-gene-0.38, g14606, augustus_masked-scaffold10964-abinit-gene-0.2, g42582,
g8746, augustus_masked-scaffold25896-abinit-gene-0.2, g9551, snap_masked-scaffold03226-abinit-gene-0.27, maker-scaffold00770-augustus-gene-0.42, g69257, augustus_masked-scaffold01310-abinit-gene-0.5, augustus_masked-scaffold10719-abinit-gene-0.0, g31410, maker-scaffold00479-augustus-gene-0.36, g74436, g55686, g20602, g55606, g76098, g35700, g12701, g31258, g12458, augustus_masked-scaffold03967-abinit-gene-0.6, maker-scaffold19642-snap-gene-0.3, g66413, maker-scaffold10375-snap-gene-0.14, augustus_masked-scaffold17179-abinit-gene-0.0, g37883,
g63397, maker-scaffold00036-augustus-gene-0.40, g54458, maker-scaffold00396-augustus-gene-0.30, g9249, g65524, snap_masked-scaffold06681-abinit-gene-0.4, maker-scaffold00402-augustus-gene-1.21, g15939, augustus_masked-scaffold02163-abinit-gene-0.3, g63818, maker-scaffold05535-snap-gene-0.22, g62185, g19249, maker-scaffold10433-snap-gene-0.9, snap_masked-scaffold18377-abinit-gene-0.4, g8164, g35437, g26304, augustus_masked-scaffold00658-abinit-gene-0.9, g66630, maker-scaffold00087-snap-gene-0.47, g10257, maker-scaffold00010-augustus-gene-0.36, g71011,
maker-scaffold00630-snap-gene-0.34, g5444, g11340, g20601, g23964, g53624, g41875, g17212, g56111, g10048, g47152, maker-scaffold05705-snap-gene-0.17, augustus_masked-scaffold00563-abinit-gene-1.4, g23431, augustus_masked-scaffold01484-abinit-gene-0.3, g630, g23585, g67854, snap_masked-scaffold27156-abinit-gene-0.1, maker-scaffold19202-augustus-gene-0.3, g49566, g25791, g6514, maker-scaffold02165-snap-gene-0.32, maker-scaffold00228-snap-gene-1.42,
maker-scaffold14654-snap-gene-0.8, g32688, maker-scaffold08654-snap-gene-0.7, g53094, g52256, g11541, augustus_masked-scaffold20675-abinit-gene-0.0, g43792, augustus_masked-scaffold00355-abinit-gene-0.3, g10615, maker-scaffold09695-snap-gene-0.4, g66639, g47016, maker-scaffold03082-augustus-gene-0.24, augustus_masked-scaffold01362-abinit-gene-0.1, g58337, maker-scaffold35182-augustus-gene-0.0, maker-scaffold15087-augustus-gene-0.7, g16429, maker-scaffold00295-augustus-gene-0.27, g26907, maker-scaffold01541-augustus-gene-0.47, g55470, maker-scaffold03223-augustus-gene-0.17, g62918,
g45242, maker-scaffold06776-augustus-gene-0.10, g1099, g30010, g27096, g47227, g42162, g4696, maker-scaffold04694-snap-gene-0.27, g47552, g38196, g23843, maker-scaffold01958-augustus-gene-0.19, maker-scaffold03527-snap-gene-0.23, maker-scaffold04552-augustus-gene-0.18, augustus_masked-scaffold07276-abinit-gene-0.0, g5060, maker-scaffold24537-snap-gene-0.3, maker-scaffold01251-augustus-gene-0.36, g15628, g47904, snap_masked-scaffold14451-abinit-gene-0.4, g26976, g33945, snap_masked-scaffold01469-abinit-gene-0.18,
g19991, g51476, g77521, g54107, g39478, g23760, maker-scaffold05945-augustus-gene-0.10, g29569, augustus_masked-scaffold04274-abinit-gene-0.7, g43573, maker-scaffold02769-snap-gene-0.25, g69108, g7634, g22960, g52394, g34686, augustus_masked-scaffold01582-abinit-gene-0.11, maker-scaffold08532-snap-gene-0.12, g51163, g24380, g9370, maker-scaffold08033-augustus-gene-0.20, g1466, g20078, g1526,
g17305, maker-scaffold02725-augustus-gene-0.27, g13468, maker-scaffold02231-augustus-gene-0.23, g53607, maker-scaffold03195-augustus-gene-0.20, maker-scaffold02085-augustus-gene-0.22, augustus_masked-scaffold00405-abinit-gene-0.15, maker-scaffold03392-augustus-gene-0.8, maker-scaffold01606-augustus-gene-0.25, snap_masked-scaffold21053-abinit-gene-0.6, augustus_masked-scaffold01679-abinit-gene-0.4, maker-scaffold00895-augustus-gene-0.35, maker-scaffold05149-snap-gene-0.20, g29205, maker-scaffold10456-snap-gene-0.13, g14863, g43997, g17774, g11268, g75475, g4226, g18774, augustus_masked-scaffold02752-abinit-gene-0.6, g28776,
maker-scaffold05576-augustus-gene-0.19, g4758, maker-scaffold12368-snap-gene-0.5, g78740, g4824, g2414, g38175, maker-scaffold00590-augustus-gene-0.35, g28057, g40760, g22196, g36082, maker-scaffold01546-augustus-gene-0.28, g17830, g19762, g40151, maker-scaffold00043-snap-gene-0.55, maker-scaffold03017-snap-gene-0.18, maker-scaffold00278-augustus-gene-0.31, g26706, snap_masked-scaffold19378-abinit-gene-0.2, maker-scaffold06665-augustus-gene-0.11, maker-scaffold23908-snap-gene-0.6, g1136, g16352,
g60697, g68632, g72907, maker-scaffold01455-snap-gene-0.45, maker-scaffold03482-augustus-gene-0.13, g9186, maker-scaffold09338-augustus-gene-0.4, maker-scaffold00934-augustus-gene-0.32, maker-scaffold39368-augustus-gene-0.2, g72890, maker-scaffold00692-snap-gene-0.31, maker-scaffold00092-augustus-gene-0.41, g34020, g6638, g43894, maker-scaffold13634-augustus-gene-0.6, snap_masked-scaffold09083-abinit-gene-0.6, g43172, g58667, g48384, g47410, maker-scaffold13255-snap-gene-0.10, g52431, g30451, g37937,
g48643, g22828, maker-scaffold12950-augustus-gene-0.7, augustus_masked-scaffold40472-abinit-gene-0.0, augustus_masked-scaffold12460-abinit-gene-0.2, maker-scaffold01884-snap-gene-0.31, augustus_masked-scaffold05114-abinit-gene-0.1, snap_masked-scaffold05377-abinit-gene-0.9, g34387, maker-scaffold08320-augustus-gene-0.13, g2075, g78, g65894, g118, g43660, maker-scaffold00260-snap-gene-1.21, g49052, g19725, g39925, snap_masked-scaffold12984-abinit-gene-0.5, g7348, g75407, maker-scaffold02574-augustus-gene-0.15, g30880, snap_masked-scaffold01314-abinit-gene-0.13,
g14035, g52992, g67789, g46465, g11860, g3592, g44681, g11185, maker-scaffold03995-augustus-gene-0.13, g52408, g3242, g6279, g34050, g27134, maker-scaffold08705-augustus-gene-0.2, maker-scaffold00091-snap-gene-1.43, maker-scaffold01073-augustus-gene-0.28, maker-scaffold11243-augustus-gene-0.4, g22554, g44384, g60767, g58200, maker-scaffold00881-augustus-gene-0.31, maker-scaffold08430-snap-gene-0.10, g59264,
g33242, g28127, g23534, g24710, g49604, g26204, g48908, maker-scaffold05557-augustus-gene-0.13, g28183, maker-scaffold01191-snap-gene-0.53, maker-scaffold15147-snap-gene-0.4, maker-scaffold20800-snap-gene-0.4, g32806, snap_masked-scaffold02754-abinit-gene-0.17, maker-scaffold04921-snap-gene-0.16, g16507, g46417, g61923, g14453, augustus_masked-scaffold00710-abinit-gene-0.18, g32785, maker-scaffold11882-augustus-gene-0.8, maker-scaffold00524-augustus-gene-0.42, maker-scaffold02380-augustus-gene-0.30, maker-scaffold02644-snap-gene-0.43,
g41110, maker-scaffold01854-augustus-gene-0.27, g29952, g49597, maker-scaffold00156-augustus-gene-0.29, g55405, g36315, snap_masked-scaffold06885-abinit-gene-0.9, g62261, g59833, maker-scaffold00166-snap-gene-1.42, g61741, g18810, augustus_masked-scaffold08577-abinit-gene-0.1, g79273, g68830, g57220, g62550, maker-scaffold00483-augustus-gene-0.32, g63839, g35608, maker-scaffold07800-augustus-gene-0.11, g73120, g61182, maker-scaffold03370-snap-gene-0.26,
g56529, g36555, snap_masked-scaffold00764-abinit-gene-0.22, augustus_masked-scaffold00311-abinit-gene-0.0, maker-scaffold06532-augustus-gene-0.19, g18879, g29018, g4228, g49481, maker-scaffold04336-augustus-gene-0.22, g65346, g68422, g53814, augustus_masked-scaffold00012-abinit-gene-2.5, snap_masked-scaffold22448-abinit-gene-0.5, maker-scaffold00275-augustus-gene-0.35, g38654, augustus_masked-scaffold02427-abinit-gene-0.12, g8864, g38424, maker-scaffold15011-augustus-gene-0.6, g41695, maker-scaffold13138-augustus-gene-0.5, maker-scaffold00192-snap-gene-1.42, maker-scaffold21259-snap-gene-0.0,
g5171, g43377, g46846, g37695, maker-scaffold01193-snap-gene-0.40, snap_masked-scaffold14316-abinit-gene-0.6, g31345, g29738, g21620, g17102, snap_masked-scaffold04530-abinit-gene-0.4, g68246, maker-scaffold22660-snap-gene-0.3, g76496, augustus_masked-scaffold09481-abinit-gene-0.0, g40199, snap_masked-scaffold13190-abinit-gene-0.2, maker-scaffold00509-snap-gene-0.35, g72520, g13492, g41106, g32875, g21480, maker-scaffold01468-snap-gene-0.45, augustus_masked-scaffold22477-abinit-gene-0.0,
g44049, g10638, g12523, g41687, maker-scaffold08851-snap-gene-0.12, g74728, g10252, g44965, g58096, maker-scaffold01388-augustus-gene-0.38, g46195, maker-scaffold00001-augustus-gene-2.49, g44083, g72453, g38612, g72784, augustus_masked-scaffold01186-abinit-gene-0.1, g59073, g76820, augustus_masked-scaffold27925-abinit-gene-0.0, g31330, g50484, g62578, augustus_masked-scaffold22920-abinit-gene-0.0, g60859,
maker-scaffold01072-snap-gene-0.37, g9499, maker-scaffold14200-snap-gene-0.9, maker-scaffold06361-augustus-gene-0.8, g35450, g40180, snap_masked-scaffold07867-abinit-gene-0.7, g8884, augustus_masked-scaffold06677-abinit-gene-0.7, g46746, g57886, g15308, g22970, augustus_masked-scaffold11789-abinit-gene-0.0, g68798, g1201, g39692, g32708, maker-scaffold06211-snap-gene-0.10, g16181, g31411, maker-scaffold09267-augustus-gene-0.8, augustus_masked-scaffold02416-abinit-gene-0.6, g37860, maker-scaffold04205-augustus-gene-0.12,
g5505, maker-scaffold00822-snap-gene-0.55, snap_masked-scaffold06179-abinit-gene-0.8, maker-scaffold13681-snap-gene-0.10, g347, g47607, g20580, g4468, g62921, g67337, g1533, augustus_masked-scaffold04704-abinit-gene-0.4, g50645, g48960, maker-scaffold03548-augustus-gene-0.14, g25565, augustus_masked-scaffold08931-abinit-gene-0.3, maker-scaffold18884-snap-gene-0.3, g52700, g22873, g43893, maker-scaffold05838-augustus-gene-0.3, g3203, g69113, maker-scaffold05881-augustus-gene-0.8,
snap_masked-scaffold02268-abinit-gene-0.13, g47313, g8918, augustus_masked-scaffold13000-abinit-gene-0.0, g9921, g47066, g12620, g25813, augustus_masked-scaffold00667-abinit-gene-0.14, g1865, maker-scaffold00072-augustus-gene-0.19, augustus_masked-scaffold05617-abinit-gene-0.1, augustus_masked-scaffold03478-abinit-gene-0.0, maker-scaffold03840-snap-gene-0.21, g16336, maker-scaffold07234-snap-gene-0.14, maker-scaffold21580-augustus-gene-0.2, g59397, maker-scaffold13245-snap-gene-0.9, g55821, g53339, maker-scaffold09840-augustus-gene-0.8, augustus_masked-scaffold00221-abinit-gene-1.2, augustus_masked-scaffold20703-abinit-gene-0.0, g52855
